Protein biosynthesis > ribosome biogenesis > large ribosomal subunit (LSU) > LSU proteome > component RPL4
Triticum aestivum, MapMan bin assignment (PLAZA 5.0)

Identifier: 17.1.2.1.2
Parent bin: Protein biosynthesis > ribosome biogenesis > large ribosomal subunit (LSU) > LSU proteome

Genes assigned to this bin (7):
- LOC123064547 (60S ribosomal protein L4-1)
- LOC123105403 (60S ribosomal protein L4-1)
- LOC123113676 (60S ribosomal protein L4-1)
- LOC123123195 (60S ribosomal protein L4-1)
- LOC123133840 (60S ribosomal protein L4-1)
- LOC123182079 (60S ribosomal protein L4-1)
- TraesCS2A03G0612000
